3-deoxy-D-manno-octulosonate biosynthesis in Legionella fallonii LLAP-10

Class: Carbohydrate biosynthesis. Proteins placed by automatic annotation (unreviewed entries).

Sub-pathway: 3-deoxy-D-manno-octulosonate from D-ribulose 5-phosphate
Step 2 of 3: 3-deoxy-8-phosphooctulonate synthase (EC 2.5.1.55). Genes: kdsA (LFA_1124, A0A098G249)
  D-arabinose 5-phosphate + phosphoenolpyruvate + H2O = 3-deoxy-alpha-D-manno-2-octulosonate-8-phosphate + phosphate [RHEA:14053]
